One subsystem of EMBL GEMs Mycobacterium setense DSM 45070, a genome-scale metabolic model of Mycobacterium setense DSM 45070: 3 reactions and 9 genes.
The model file names no subsystems; reactions are grouped by the subsystem or pathway that their identifiers have in BiGG, VMH, KEGG or MetaCyc, so a group may be only a fragment of its pathway.

1. Acyl-CoA dehydrogenase (butanoyl-CoA), EC 1.3.99.2
   Crotonoyl-CoA + H+ + NADH => Butanoyl-CoA + NAD+  (cytosol)
   Genes: WP_039317520.1 or WP_039325609.1 or WP_039378512.1 or WP_039380868.1

2. Acyl-CoA dehydrogenase (hexanoyl-CoA), EC 1.3.1.44
   H+ + Trans-Hex-2-enoyl-CoA + NADH => Hexanoyl-CoA (n-C6:0CoA) + NAD+  (cytosol)
   Genes: WP_039317520.1 or WP_039325609.1

3. Fatty acid  CoA ligase  tetradecanoate
   ATP + CoA + Tetradecanoate (n-C14:0) => AMP + Diphosphate + Tetradecanoyl-CoA (n-C14:0CoA)  (cytosol)
   Genes: WP_039318734.1 or WP_039325483.1 or WP_039382652.1 or WP_039382906.1 or WP_052235825.1

Genes: WP_039317520.1, WP_039325609.1, WP_039378512.1, WP_039380868.1, WP_039318734.1, WP_039325483.1, WP_039382652.1, WP_039382906.1, WP_052235825.1

Subsystem: Fatty Acid Degradation